A KEGG organism pathway
Organism: Clostridium ljungdahlii (Prokaryotes > Bacteria > Clostridia > Clostridium)
Derived from the reference map by orthology, which does not show that the pathway is active here.

[Reactions]
  1-Phosphatidyl-D-myo-inositol => Inositol 1-phosphate. 1-Phosphatidyl-D-myo-inositol + H2O <=> Inositol 1-phosphate + 1,2-Diacyl-sn-glycerol (R03332, EC 3.1.4.3). Catalysed by phospholipase C: CLJU_c22020.
  Glycerone phosphate => D-Glyceraldehyde 3-phosphate. D-Glyceraldehyde 3-phosphate <=> Glycerone phosphate (R01015, EC 5.3.1.1). Catalysed by triosephosphate isomerase (TIM): tim (CLJU_c39130).
  scyllo-Inositol <=> 2,4,6/3,5-Pentahydroxycyclohexanone. scyllo-Inositol + NADP+ <=> 2,4,6/3,5-Pentahydroxycyclohexanone + NADPH + H+ (R09954, EC 1.1.1.-). Catalysed by scyllo-inositol 2-dehydrogenase (NADP+): CLJU_c26040.

The pathway described above: Inositol phosphate metabolism - Clostridium ljungdahlii
KEGG pathway clj00562
Class: Metabolism > Carbohydrate metabolism
